# Photosynthesis > photophosphorylation > cytochrome b6/f complex > assembly > assembly factor (DAC)

Organism: Oryza brachyantha
Source: MapMan bin assignment (PLAZA 5.0)

Genes assigned to this bin (1):
- LOC102716174 (uncharacterized LOC102716174)

Identifier: 1.1.2.9.6
Parent bin: Photosynthesis > photophosphorylation > cytochrome b6/f complex > assembly
